Pathway: Histidine metabolism - Aestuariibaculum sp. YM273
KEGG pathway aest00340
Organism: Aestuariibaculum sp. YM273 (Prokaryotes > Bacteria > Bacteroidota > Aestuariibaculum)
Derived from the reference map by orthology, which does not show that the pathway is active here.
Class: Metabolism > Amino acid metabolism

Histidine biosynthesis, PRPP => histidine (module M00026, complete in this genome):
1. 5-Phospho-alpha-D-ribose 1-diphosphate <=> 1-(5-Phospho-D-ribosyl)-ATP. 1-(5-Phospho-D-ribosyl)-ATP + Diphosphate <=> ATP + 5-Phospho-alpha-D-ribose 1-diphosphate (R01071, EC 2.4.2.17). Catalysed by ATP phosphoribosyltransferase: hisG (RBH94_13800).
2. 1-(5-Phospho-D-ribosyl)-ATP => Phosphoribosyl-AMP. 1-(5-Phospho-D-ribosyl)-ATP + H2O <=> Phosphoribosyl-AMP + Diphosphate (R04035, EC 3.6.1.31). Catalysed by phosphoribosyl-AMP cyclohydrolase / phosphoribosyl-ATP pyrophosphohydrolase: hisIE (RBH94_13765).
3. Phosphoribosyl-AMP => 5-(5-Phospho-D-ribosylaminoformimino)-1-(5-phosphoribosyl)-imidazole-4-carboxamide. Phosphoribosyl-AMP + H2O <=> 5-(5-Phospho-D-ribosylaminoformimino)-1-(5-phosphoribosyl)-imidazole-4-carboxamide (R04037, EC 3.5.4.19). Catalysed by phosphoribosyl-AMP cyclohydrolase / phosphoribosyl-ATP pyrophosphohydrolase: hisIE.
4. 5-(5-Phospho-D-ribosylaminoformimino)-1-(5-phosphoribosyl)-imidazole-4-carboxamide <=> N-(5'-Phospho-D-1'-ribulosylformimino)-5-amino-1-(5''-phospho-D-ribosyl)-4-imidazolecarboxamide (R04640, EC 5.3.1.16). Catalysed by phosphoribosylformimino-5-aminoimidazole carboxamide ribotide isomerase: hisA (RBH94_13775).
5. N-(5'-Phospho-D-1'-ribulosylformimino)-5-amino-1-(5''-phospho-D-ribosyl)-4-imidazolecarboxamide => D-erythro-1-(Imidazol-4-yl)glycerol 3-phosphate. N-(5'-Phospho-D-1'-ribulosylformimino)-5-amino-1-(5''-phospho-D-ribosyl)-4-imidazolecarboxamide + L-Glutamine <=> D-erythro-1-(Imidazol-4-yl)glycerol 3-phosphate + 1-(5'-Phosphoribosyl)-5-amino-4-imidazolecarboxamide + L-Glutamate (R04558, EC 4.3.2.10). Catalysed by imidazole glycerol-phosphate synthase subunit HisF: hisF (RBH94_13770); imidazole glycerol-phosphate synthase subunit HisH: hisH (RBH94_13780).
6. D-erythro-1-(Imidazol-4-yl)glycerol 3-phosphate => 3-(Imidazol-4-yl)-2-oxopropyl phosphate. D-erythro-1-(Imidazol-4-yl)glycerol 3-phosphate <=> 3-(Imidazol-4-yl)-2-oxopropyl phosphate + H2O (R03457, EC 4.2.1.19). Catalysed by imidazoleglycerol-phosphate dehydratase / histidinol-phosphatase: hisB (RBH94_13785).
7. 3-(Imidazol-4-yl)-2-oxopropyl phosphate <=> L-Histidinol phosphate. L-Histidinol phosphate + 2-Oxoglutarate <=> 3-(Imidazol-4-yl)-2-oxopropyl phosphate + L-Glutamate (R03243, EC 2.6.1.9). Catalysed by histidinol-phosphate aminotransferase: RBH94_13675, hisC (RBH94_13790).
8. L-Histidinol phosphate => L-Histidinol. L-Histidinol phosphate + H2O <=> L-Histidinol + Orthophosphate (R03013, EC 3.1.3.15). Catalysed by imidazoleglycerol-phosphate dehydratase / histidinol-phosphatase: hisB.
9. L-Histidinol => L-Histidinal. L-Histidinol + NAD+ <=> L-Histidinal + NADH + H+ (R03012, EC 1.1.1.23). Catalysed by histidinol dehydrogenase: hisD (RBH94_13795).
10. L-Histidinal => L-Histidine. L-Histidinal + H2O + NAD+ <=> L-Histidine + NADH + H+ (R01163, EC 1.1.1.23). Catalysed by histidinol dehydrogenase: hisD.

Histidine degradation, histidine => N-formiminoglutamate => glutamate (module M00045, complete in this genome):
1. L-Histidine => Urocanate. L-Histidine <=> Urocanate + Ammonia (R01168, EC 4.3.1.3). Catalysed by histidine ammonia-lyase: hutH (RBH94_10985).
2. Urocanate => 4-Imidazolone-5-propanoate. 4-Imidazolone-5-propanoate <=> Urocanate + H2O (R02914, EC 4.2.1.49). Catalysed by urocanate hydratase: RBH94_10990.
3. 4-Imidazolone-5-propanoate => N-Formimino-L-glutamate. 4-Imidazolone-5-propanoate + H2O <=> N-Formimino-L-glutamate (R02288, EC 3.5.2.7). Catalysed by imidazolonepropionase: hutI (RBH94_10995).
4. N-Formimino-L-glutamate => N-Formyl-L-glutamate. Reaction R02286. No gene is listed for this step.
5. N-Formyl-L-glutamate => L-Glutamate. Reaction R00525. No gene is listed for this step.
Alternative to steps 4-5: N-Formimino-L-glutamate => L-Glutamate. N-Formimino-L-glutamate + H2O <=> L-Glutamate + Formamide (R02285, EC 3.5.3.8). Catalysed by formiminoglutamase: RBH94_08305, RBH94_11625.

Further reactions:
L-Histidine => Histamine. L-Histidine <=> Histamine + CO2 (R01167, EC 4.1.1.22). Catalysed by histidine decarboxylase: RBH94_12815.

Compounds on the reference map, across all species:
L-Glutamate; 2-Oxoglutarate; L-Aspartate; 5-Phospho-alpha-D-ribose 1-diphosphate; L-Histidine; Carnosine; Histamine; N-Formimino-L-glutamate; Urocanate; L-Histidinol; N-Formyl-L-aspartate; N-Formyl-L-glutamate; L-Histidinol phosphate; N(pi)-Methyl-L-histidine; beta-Alanyl-N(pi)-methyl-L-histidine; 3-(Imidazol-4-yl)-2-oxopropyl phosphate; L-Histidinal; 1-(5-Phospho-D-ribosyl)-ATP; Phosphoribosyl-AMP; Imidazole-4-acetate; Imidazol-5-yl-pyruvate; N-Formimino-L-aspartate; 4-Imidazolone-5-propanoate; 1-(5-Phosphoribosyl)imidazole-4-acetate; D-erythro-1-(Imidazol-4-yl)glycerol 3-phosphate; 1-(5'-Phosphoribosyl)-5-amino-4-imidazolecarboxamide; 5-(5-Phospho-D-ribosylaminoformimino)-1-(5-phosphoribosyl)-imidazole-4-carboxamide; N-(5'-Phospho-D-1'-ribulosylformimino)-5-amino-1-(5''-phospho-D-ribosyl)-4-imidazolecarboxamide; N-Methylhistamine; Imidazole-4-acetaldehyde; (1-Ribosylimidazole)-4-acetate; 4-Imidazolone-5-acetate; 4-(beta-Acetylaminoethyl)imidazole; Hydantoin-5-propionate; Imidazole lactate; Ergothioneine; Thiourocanic acid; 4-Oxoglutaramate; Hercynine; Methylimidazole acetaldehyde; Methylimidazoleacetic acid; N-Carbamyl-L-glutamate; Isoglutamine; Formylisoglutamine; Dihydrourocanate; S-(Hercyn-2-yl)-L-cysteine S-oxide; gamma-L-Glutamyl-S-(hercyn-2-yl)-L-cysteine S-oxide

Modules complete in this genome:
Histidine biosynthesis, PRPP => histidine (M00026)
Histidine degradation, histidine => N-formiminoglutamate => glutamate (M00045)

Related pathways:
Pentose phosphate pathway; Purine metabolism; Alanine, aspartate and glutamate metabolism
